# A6JSW1
Organism: Rattus norvegicus (translated from human by orthology)
Identifier: A6JSW1

Regulation collected from pathway and interaction resources:
- Foxp3 regulates transcription of A6JSW1 [HTRIdb; PMID 20554955]
- Binding partners, no direction known: Cap1 [HPRD, SPIKE; PMID 8761950, 16189514]